Iron-sulfur cluster biosynthesis in Halioglobus maricola

Class: Cofactor biosynthesis. Proteins placed by automatic annotation (unreviewed entries).

Member: cysteine desulfurase (EC 2.8.1.7). Genes: iscS (EY643_05125, A0A5P9NJD2)
  (sulfur carrier)-H + L-cysteine = (sulfur carrier)-SH + L-alanine [RHEA:43892]
